Allograft rejection
Organism: Rattus norvegicus. WikiPathways WP2328.
This pathway was inferred from Homo sapiens pathway WP2328.gpml (WP2328_r140863) with a 82.0% conversion rate.
Classified as: allograft rejection pathway; disease pathway; adaptive immune response pathway

This pathway illustrates molecular interactions involved in the fundamental adaptive immune response for allograft destruction. This pathway was adapted in large part from KEGG. In the initial step of this diagram, antigen presenting cells (APC's), either those from the donor (direct pathway) or from the recipient (indirect pathway) activate naive t cells leading to both CD8+ and CD4+ T cell maturation. CD8+ stimulated T cells lead to apoptosis of the allograft donor cells whereas CD4+ T cells differentiate into TH1, TH2, T17, and Treg cells. Activated TH1 produces TNFA and NO and damages donor graft cells by cytotoxicity. TH2 cell activates B cells. Activated B cells lead to plasma cell formation followed by IgG antibodies and the complement cascade pathway in acute antibody-mediated rejection (AMR) and chronic AMR with C3 being the therapeutic target. Exogenous treatment with YCF inhibits C3, thus preventing AMR. Eculizumab binds to C5 which prevent C5a production and the membrane attack complex.  C3a and C35 act as potent chemotactic factors, promoting the infiltration of pro-inflammatory cells. Belatacept inhibits CD80/86 binding to CD28. Corticosteroids inhibit pro-inflammatory cytokines. Corticosteroids contribute to immune suppression such as CTLA4 which inhibits T-cell activation.

Proteins on this pathway have targeted assays available via the CPTAC Assay Portal

Interactions (the order is not curated; it follows the arrows of the diagram):
1. hsa:3105 hsa:3106 hsa:3107 hsa:3133 hsa:3134 hsa:3135 hsa:652614 (HLA-B, HLA-G, HLA-F, HLA-C, RT1-CE11, HLA-A, BOLA class I histocompatibility antigen) -> ko:K10784 ko:K10785 (TRBV, TRAV) (dashed line; PPrel;20;19; activation; -->)
2. hsa:3105 hsa:3106 hsa:3107 hsa:3133 hsa:3134 hsa:3135 hsa:652614 (RT1-CE11, HLA-G, HLA-F, HLA-B, HLA-C, HLA-A) -> TCR [nucleus] (dashed line; PPrel;32;33; activation; -->)
3. Faslg -> Fas (dashed line; PPrel;18;17; activation; -->)
4. Fas -> Casp8
5. Casp8 -> Casp3
6. hsa:941 hsa:942 (Cd80, Cd86) -> Cd28 (dashed line; PPrel;35;36; activation; -->)
7. Abcb1b (Abcb1a) -> Calcineurin Inhibitor Nephrotoxicity (dashed line)
8. Calcineurin Inhibitor Nephrotoxicity -> Allograft Rejection (dashed line)
9. (Tacrolimus, Ciclosporin, Sirolimus) -| Il2
10. Cd40lg [nucleus] -> Cd40 (dashed line; PPrel;38;37; activation; -->)
11. (HLA-DRB3, RT1-Da, RT1-DMb, HLA-DRB1, HLA-DQA2, AABR07044416.1 (RT1-Ha), RT1-DOb, HLA-DRB4, RT1-DOa, HLA-DQA1, RT1-Bb, HLA-DRB5, Cd80, RT1-DMa, AC098547.2 (RT1-Hb-ps1)) -> TCR (dashed line; PPrel;10;11; activation; -->)
12. Cd80 -> Cd28 [nucleus] (inhibited by Belatacept, Ctla4; dashed line; PPrel;28;29; activation; -->)
13. nucleus -> nucleus
14. nucleus -> (Fas, Casp8, Casp7, Casp3, Casp9) (with Prf1, Gzmbl2)
15. (Fas, Casp8, Casp7, Casp3, Casp9) -> Fibrosis (dashed line)
16. Fibrosis -> Allograft Rejection
17. nucleus -> cell
18. nucleus -> Cd40 (with Ifng)
19. nucleus -> TH1 cell
20. nucleus -> nucleus (with (Il10, Il5, Il4))
21. nucleus -> Stat4
22. cell -> cell
23. (Daclizumab, Basiliximab) -| Il2ra [nucleus]
24. Fenofibrate -> Ifng
25. (Gdnf, Pdgfra, HARS (ENSRNOG00000064147), Bhmt2, Ccl19, Csnk2a2, Il21) -> IgG1
26. C5 -> C5 (inhibited by ECULIZUMAB)
27. C5 -> (C9, C8b, C6, C7, C8a)
28. (C9, C8b, C6, C7, C8a) -> MEMBRANE ATTACK COMPLEX ACTIVATION
29. MEMBRANE ATTACK COMPLEX ACTIVATION -> nucleus
30. MEMBRANE ATTACK COMPLEX ACTIVATION -> ATTACK ENDOTHELIAL CELLS
31. nucleus -> Fibrosis (dashed line)
32. Cd55 -| C3 CONVERTASE
33. Y-CVF -| C3
34. C3 -> C3
35. Cd40lg [nucleus] -> Cd40 [nucleus] (dashed line; PPrel;38;37; activation; -->)
36. Cd55 -| C5 CONVERTASE
37. Tgfb1 -> Foxp3
38. (Prednisone, Methylprednisolone) -| (Il1a, Il1b)
39. C4b -> C4b
40. C4b -> C3
41. Fenofibrate -> Il17a

Also drawn, without a connecting line: hsa:3592 hsa:3593 (Il12b, Il12a); GNLY; Gzmbl2 [nucleus]; Prf1 [nucleus]; Casp7; Casp9; Tnf; Nitric oxide; Il2; C1qa; Bhmt2; C1qb; Il4; Cxcl9; Il5; Cell adhesion molecules (CAMs); Cxcl11; Il13; immunoglobulin heavy chain [nucleus]; HARS (ENSRNOG00000064147); Gdnf; Il10; Cfb; Cxcr5; Vegfa; Il21; Csnk2a2; Vim; Il22; Ccl19; Ifng; Prkcz; TUBA1B (Tuba1a-ps1); Lrrk2; Ccl21; IL8; Pecr; Agtr1b; Micb (Mill2); Pdgfra; Gabpa; Col5a1

Genes and proteins (77): Gdnf, C5, Ccl19, Vegfa, Mill2, Bhmt2, Lrrk2, Pecr, Pdgfra, Stat4, Il21, Cxcl11, Il2, Cxcr5, ENSRNOG00000064147, Cxcl9, Cxcl13, Csnk2a2, C3, Tuba1a-ps1, Cxcl12, Ccl21, Gabpa, Agtr1b, Il1a, C4b, Col5a1, Ifng, Vim, Abcb1a, Cd28, Il13, Il4, Il12b, Il10, Prf1, Foxp3, Il22, RT1-CE11, Gzmb, Tgfb1, Tnf, Il5, Il17a, Il12a, Cd40lg, Cd40, Fas, Faslg, Ctla4, Cfb, C9, C8b, C6, Cd55, C1qa, C1qb, C7, C8a, C1qc, Casp8, Casp7, Casp3, Casp9, Prkcz, Il2ra, Il1b, RT1-Da, RT1-DMb, RT1-Ha, RT1-DOb, RT1-DOa, RT1-Bb, Cd80, RT1-DMa, RT1-Hb-ps1, Cd86

Metabolites: Nitric oxide, Belatacept, ECULIZUMAB, Tacrolimus, Ciclosporin, Daclizumab, Basiliximab, Prednisone, Methylprednisolone, Sirolimus, Fenofibrate

Diagram labels: Legend; Direct Donor APC; CD 8+ T cell; TT: Therapeutic Target (increase); TT: Therapeutic Target (decrease); Donor Cells; Non-Immune Phenomena; Donor Parenchymal Graft Cells; Apoptosis; Direct; Donor Cell Maturation; Naive T cell; TH1 cell; Macrophage; NEUTROPHILS/ MACRO/NK; CD 4+ T cell; Indirect; MHCII; Plasma cell; IgG Abs to; CHRONIC AMR REJECTION; ACUTE AMR REJECTION; C1 COMPLEX; Indirect Recipient APC; ALTERNATIVE COMPLEMENT PATHWAY; CLASSICAL COMPLEMENT PATHWAY; IgG3; B cell; TH2 cell; NON HLA Antibodies; Treg; peroxisome; TH17
Notes on components:
- Cd28: Original kegg element: gene;29;hsa:940
- Il12b: Original kegg element: gene;41;hsa:3592 hsa:3593
- HLA-B: Original kegg element: gene;20;hsa:3105 hsa:3106 hsa:3107 hsa:3133 hsa:3134 hsa:3135 hsa:652614
- TRBV: previously: ko:K10785 ; T-cell receptor beta chain V region
- Il10: Original kegg element: gene;31;hsa:3586
- Cell adhesion molecules (CAMs): Original kegg element: map;7;path:hsa04514
- HLA-G: Original kegg element: gene;20;hsa:3105 hsa:3106 hsa:3107 hsa:3133 hsa:3134 hsa:3135 hsa:652614
- HLA-F: Original kegg element: gene;20;hsa:3105 hsa:3106 hsa:3107 hsa:3133 hsa:3134 hsa:3135 hsa:652614
- Prf1: Original kegg element: gene;22;hsa:5551
- HLA-C: Original kegg element: gene;20;hsa:3105 hsa:3106 hsa:3107 hsa:3133 hsa:3134 hsa:3135 hsa:652614
- RT1-CE11: Original kegg element: gene;20;hsa:3105 hsa:3106 hsa:3107 hsa:3133 hsa:3134 hsa:3135 hsa:652614
- Gzmbl2: Original kegg element: gene;21;hsa:3002
- Tnf: Original kegg element: gene;39;hsa:7124
- TRAV: Previously: ko:K10784 ; T cell receptor alpha chain V region
- Il5: Original kegg element: gene;27;hsa:3567
- Il4: Original kegg element: gene;26;hsa:3565
- Il12a: Original kegg element: gene;41;hsa:3592 hsa:3593
- Ifng: Original kegg element: gene;34;hsa:3458
- Cd40lg: Original kegg element: gene;38;hsa:959
- Cd40: Original kegg element: gene;37;hsa:958
- Fas: Original kegg element: gene;17;hsa:355
- HLA-A: Original kegg element: gene;20;hsa:3105 hsa:3106 hsa:3107 hsa:3133 hsa:3134 hsa:3135 hsa:652614
- Faslg: Original kegg element: gene;18;hsa:356
- BOLA class I histocompatibility antigen: Original kegg element: gene;20;hsa:3105 hsa:3106 hsa:3107 hsa:3133 hsa:3134 hsa:3135 hsa:652614
- immunoglobulin heavy chain: Previously: ko:K06856
- C1qa: update: C1QA HUMAN
- C1qc: update C1QC HUMAN
- HLA-DRB3: Original kegg element: gene;10;hsa:100133583 hsa:3108 hsa:3109 hsa:3111 hsa:3112 hsa:3113 hsa:3115 hsa:3117 hsa:3118 hsa:3119 hsa:3122 hsa:3123 hsa:3125 hsa:3126 hsa:3127
- RT1-Da: Original kegg element: gene;10;hsa:100133583 hsa:3108 hsa:3109 hsa:3111 hsa:3112 hsa:3113 hsa:3115 hsa:3117 hsa:3118 hsa:3119 hsa:3122 hsa:3123 hsa:3125 hsa:3126 hsa:3127
- RT1-DMb: Original kegg element: gene;10;hsa:100133583 hsa:3108 hsa:3109 hsa:3111 hsa:3112 hsa:3113 hsa:3115 hsa:3117 hsa:3118 hsa:3119 hsa:3122 hsa:3123 hsa:3125 hsa:3126 hsa:3127
- HLA-DRB1: Original kegg element: gene;10;hsa:100133583 hsa:3108 hsa:3109 hsa:3111 hsa:3112 hsa:3113 hsa:3115 hsa:3117 hsa:3118 hsa:3119 hsa:3122 hsa:3123 hsa:3125 hsa:3126 hsa:3127
- HLA-DQA2: Original kegg element: gene;10;hsa:100133583 hsa:3108 hsa:3109 hsa:3111 hsa:3112 hsa:3113 hsa:3115 hsa:3117 hsa:3118 hsa:3119 hsa:3122 hsa:3123 hsa:3125 hsa:3126 hsa:3127
- AABR07044416.1 (RT1-Ha): Original kegg element: gene;10;hsa:100133583 hsa:3108 hsa:3109 hsa:3111 hsa:3112 hsa:3113 hsa:3115 hsa:3117 hsa:3118 hsa:3119 hsa:3122 hsa:3123 hsa:3125 hsa:3126 hsa:3127
- RT1-DOb: Original kegg element: gene;10;hsa:100133583 hsa:3108 hsa:3109 hsa:3111 hsa:3112 hsa:3113 hsa:3115 hsa:3117 hsa:3118 hsa:3119 hsa:3122 hsa:3123 hsa:3125 hsa:3126 hsa:3127
- HLA-DRB4: Original kegg element: gene;10;hsa:100133583 hsa:3108 hsa:3109 hsa:3111 hsa:3112 hsa:3113 hsa:3115 hsa:3117 hsa:3118 hsa:3119 hsa:3122 hsa:3123 hsa:3125 hsa:3126 hsa:3127
- RT1-DOa: Original kegg element: gene;10;hsa:100133583 hsa:3108 hsa:3109 hsa:3111 hsa:3112 hsa:3113 hsa:3115 hsa:3117 hsa:3118 hsa:3119 hsa:3122 hsa:3123 hsa:3125 hsa:3126 hsa:3127
- HLA-DQA1: Original kegg element: gene;10;hsa:100133583 hsa:3108 hsa:3109 hsa:3111 hsa:3112 hsa:3113 hsa:3115 hsa:3117 hsa:3118 hsa:3119 hsa:3122 hsa:3123 hsa:3125 hsa:3126 hsa:3127
- RT1-Bb: Original kegg element: gene;10;hsa:100133583 hsa:3108 hsa:3109 hsa:3111 hsa:3112 hsa:3113 hsa:3115 hsa:3117 hsa:3118 hsa:3119 hsa:3122 hsa:3123 hsa:3125 hsa:3126 hsa:3127
- HLA-DRB5: Original kegg element: gene;10;hsa:100133583 hsa:3108 hsa:3109 hsa:3111 hsa:3112 hsa:3113 hsa:3115 hsa:3117 hsa:3118 hsa:3119 hsa:3122 hsa:3123 hsa:3125 hsa:3126 hsa:3127
- Cd80: Original kegg element: gene;28;hsa:941 hsa:942
- RT1-DMa: Original kegg element: gene;10;hsa:100133583 hsa:3108 hsa:3109 hsa:3111 hsa:3112 hsa:3113 hsa:3115 hsa:3117 hsa:3118 hsa:3119 hsa:3122 hsa:3123 hsa:3125 hsa:3126 hsa:3127
- AC098547.2 (RT1-Hb-ps1): Original kegg element: gene;10;hsa:100133583 hsa:3108 hsa:3109 hsa:3111 hsa:3112 hsa:3113 hsa:3115 hsa:3117 hsa:3118 hsa:3119 hsa:3122 hsa:3123 hsa:3125 hsa:3126 hsa:3127
- Cd28: Original kegg element: gene;36;hsa:940
- Cd80: Original kegg element: gene;35;hsa:941 hsa:942
- RT1-CE11: Original kegg element: gene;32;hsa:3105 hsa:3106 hsa:3107 hsa:3133 hsa:3134 hsa:3135 hsa:652614
- HLA-G: Original kegg element: gene;32;hsa:3105 hsa:3106 hsa:3107 hsa:3133 hsa:3134 hsa:3135 hsa:652614
- HLA-F: Original kegg element: gene;32;hsa:3105 hsa:3106 hsa:3107 hsa:3133 hsa:3134 hsa:3135 hsa:652614
- HLA-B: Original kegg element: gene;32;hsa:3105 hsa:3106 hsa:3107 hsa:3133 hsa:3134 hsa:3135 hsa:652614
- HLA-C: Original kegg element: gene;32;hsa:3105 hsa:3106 hsa:3107 hsa:3133 hsa:3134 hsa:3135 hsa:652614
- HLA-A: Original kegg element: gene;32;hsa:3105 hsa:3106 hsa:3107 hsa:3133 hsa:3134 hsa:3135 hsa:652614
- Cd86: Original kegg element: gene;35;hsa:941 hsa:942
Literature for components:
- Abcb1b (Abcb1a): PMID 19857756
- Fenofibrate: PMID 23437201
References:
- Satterwhite T et al. (2003) Increased expression of cytotoxic effector molecules: different interpretations for steroid-based and steroid-free immunosuppression. Pediatr Transplant. PMID 12581329
- Zarkhin V et al. (2008) Characterization of intra-graft B cells during renal allograft rejection. Kidney Int. PMID 18547992
- Sigdel TK et al. (2012) Non-HLA antibodies to immunogenic epitopes predict the evolution of chronic renal allograft injury. J Am Soc Nephrol. PMID 22302197
- Naesens M et al. (2009) Balancing efficacy and toxicity of kidney transplant immunosuppression. Transplant Proc. PMID 19857756
- Roedder S et al. (2013) Significance and suppression of redundant IL17 responses in acute allograft rejection by bioinformatics based drug repositioning of fenofibrate. PLoS One. PMID 23437201
- Dragun D et al. (2012) Role of non-HLA antibodies in organ transplantation. Curr Opin Organ Transplant. PMID 22790079
- Stegall MD et al. (2012) The role of complement in antibody-mediated rejection in kidney transplantation. Nat Rev Nephrol. PMID 23026942
- Nankivell BJ et al. (2010) Rejection of the kidney allograft. N Engl J Med. PMID 20925547
- Heeger PS et al. (2012) Transplant immunology for non-immunologist. Mt Sinai J Med. PMID 22678861